Murein Recycling in Idiomarina xiamenensis 10 D 4
Subsystem of EMBL GEMs Idiomarina xiamenensis 10 D 4, a genome-scale metabolic model of Idiomarina xiamenensis 10 D 4. It holds 26 reactions and 15 genes.
The model file names no subsystems; reactions are grouped by the subsystem or pathway that their identifiers have in BiGG, VMH, KEGG or MetaCyc, so a group may be only a fragment of its pathway.

1. Murein D,D-endopeptidase (murein4px4px4p) (periplasm)
   H2O + Three disacharide linked murein units (tetrapeptide crosslinked tetrapeptide (A2pm->D-ala) & tetrapeptide corsslinked tetrapeptide (A2pm->D-ala)) (middle of chain) -> Three disacharide linked murein units (tetrapeptide crosslinked tetrapeptide (A2pm->D-ala), one uncrosslinked tetrapaptide) (middle of chain)  (periplasm)

2. Murein lytic transglycosylase (murein4px4p4p) (periplasm)
   Three disacharide linked murein units (tetrapeptide crosslinked tetrapeptide (A2pm->D-ala), one uncrosslinked tetrapaptide) (middle of chain) -> N-Acetyl-D-glucosamine(anhydrous)N-Acetylmuramyl-tetrapeptide + Two disacharide linked murein units, tetrapeptide corsslinked tetrapeptide (A2pm->D-ala) (middle of chain)  (periplasm)
   Genes: WP_008488387.1 or WP_008489163.1 or WP_008489354.1 or WP_008489840.1

3. N-Acetyl-D-glucosamine(anhydrous)N-Acetylmuramyl-tetrapeptide amidase (periplasm)
   N-Acetyl-D-glucosamine(anhydrous)N-Acetylmuramyl-tetrapeptide + H2O -> L-alanine-D-glutamate-meso-2,6-diaminoheptanedioate-D-alanine + N-Acetyl-D-glucosamine(anhydrous)N-Acetylmuramic acid  (periplasm)
   Genes: WP_040502865.1

4. Tetrapeptide (LalaDgluMdapDala) transport via ABC system (periplasm)
   ATP [cytosol] + H2O [cytosol] + L-alanine-D-glutamate-meso-2,6-diaminoheptanedioate-D-alanine [periplasm] -> L-alanine-D-glutamate-meso-2,6-diaminoheptanedioate-D-alanine [cytosol] + ADP [cytosol] + H+ [cytosol] + Phosphate [cytosol]

5. UDP-N-acetylmuramate:L-alanyl-gamma-D-glutamyl-meso-diaminopimelate-D-alanine ligase
   L-alanine-D-glutamate-meso-2,6-diaminoheptanedioate-D-alanine + ATP + UDP-N-acetylmuramate -> ADP + H+ + Phosphate + UDP-N-acetylmuramoyl-L-alanyl-D-gamma-glutamyl-meso-2,6-diaminopimelate-D-alanine  (cytosol)
   Genes: WP_008486923.1

6. UDP-N-acetylmuramoyl-L-alanyl-D-gamma-glutamyl-meso-2,6-diaminopimelate-D-alanine L,D-carboxypeptidase
   H2O + UDP-N-acetylmuramoyl-L-alanyl-D-gamma-glutamyl-meso-2,6-diaminopimelate-D-alanine -> D-Alanine + UDP-N-acetylmuramoyl-L-alanyl-D-gamma-glutamyl-meso-2,6-diaminopimelate  (cytosol)

7. GlcNAc-anhMurNAc transport in via proton symport (periplasm)
   N-Acetyl-D-glucosamine(anhydrous)N-Acetylmuramic acid [periplasm] + H+ [periplasm] -> N-Acetyl-D-glucosamine(anhydrous)N-Acetylmuramic acid [cytosol] + H+ [cytosol]
   Genes: WP_008489225.1

8. N-Acetyl-D-glucosamine(anhydrous)N-Acetylmuramyl beta -1,4-N-acetylglucosaminidase
   N-Acetyl-D-glucosamine(anhydrous)N-Acetylmuramic acid + H2O -> N-Acetyl-D-glucosamine + 1,6-anhydrous-N-Acetylmuramate  (cytosol)
   Genes: WP_008489119.1

9. N-acetylglucosamine kinase, EC 2.7.1.59
   N-Acetyl-D-glucosamine + ATP -> N-Acetyl-D-glucosamine 6-phosphate + ADP + H+  (cytosol)

10. 1,6-anhydrous-N-Acetylmuramate kinase
   1,6-anhydrous-N-Acetylmuramate + ATP + H2O -> N-acetylmuramate 6-phosphate + ADP + H+  (cytosol)
   Genes: WP_008486955.1

11. GlcNAc-anhMurNAc tetrapeptide transport in via proton symport (periplasm)
   N-Acetyl-D-glucosamine(anhydrous)N-Acetylmuramyl-tetrapeptide [periplasm] + H+ [periplasm] -> N-Acetyl-D-glucosamine(anhydrous)N-Acetylmuramyl-tetrapeptide [cytosol] + H+ [cytosol]
   Genes: WP_008489225.1

12. N-Acetyl-D-glucosamine(anhydrous)N-Acetylmuramyl-tetrapeptide amidase
   N-Acetyl-D-glucosamine(anhydrous)N-Acetylmuramyl-tetrapeptide + H2O -> L-alanine-D-glutamate-meso-2,6-diaminoheptanedioate-D-alanine + N-Acetyl-D-glucosamine(anhydrous)N-Acetylmuramic acid  (cytosol)
   Genes: WP_008487681.1

13. N-Acetyl-D-glucosamine(anhydrous)N-Acetylmuramyl-tetrapeptide beta -1,4-N-acetylglucosaminidase
   N-Acetyl-D-glucosamine(anhydrous)N-Acetylmuramyl-tetrapeptide + H2O -> N-Acetyl-D-glucosamine + 1,6-anhydrous-N-Acetylmuramyl-tetrapeptide  (cytosol)
   Genes: WP_008489119.1

14. Anhydrous-N-Acetylmuramyl-tetrapeptide amidase
   1,6-anhydrous-N-Acetylmuramyl-tetrapeptide + H2O -> L-alanine-D-glutamate-meso-2,6-diaminoheptanedioate-D-alanine + 1,6-anhydrous-N-Acetylmuramate  (cytosol)
   Genes: WP_008487681.1

15. Murein D,D-endopeptidase (murein4px4p) (periplasm)
   H2O + Two disacharide linked murein units, tetrapeptide corsslinked tetrapeptide (A2pm->D-ala) (middle of chain) -> Two linked disacharide tetrapeptide murein units (uncrosslinked, middle of chain)  (periplasm)

16. Murein lytic transglycosylase (murein4p4p) (periplasm)
   Two linked disacharide tetrapeptide murein units (uncrosslinked, middle of chain) -> 2 N-Acetyl-D-glucosamine(anhydrous)N-Acetylmuramyl-tetrapeptide  (periplasm)
   Genes: WP_008488387.1 or WP_008489163.1 or WP_008489354.1 or WP_008489840.1

17. Murein L,D-endopeptidase (murein5px3p) (periplasm)
   H2O + Two disacharide linked murein units, pentapeptide corsslinked tripeptide (A2pm->A2pm) (middle of chain) -> Two linked disacharide pentapeptide and tripeptide murein units (uncrosslinked, middle of chain)  (periplasm)
   Genes: WP_008487253.1 or WP_008487383.1 or WP_008487696.1 or WP_008489024.1 or WP_008489387.1

18. Murein lytic transglycosylase (murein4p3p) (periplasm)
   Two linked disacharide tetrapeptide and tripeptide murein units (uncrosslinked, middle of chain) -> N-Acetyl-D-glucosamine(anhydrous)N-Acetylmuramyl-tripeptide + N-Acetyl-D-glucosamine(anhydrous)N-Acetylmuramyl-tetrapeptide  (periplasm)
   Genes: WP_008488387.1 or WP_008489163.1 or WP_008489354.1 or WP_008489840.1

19. N-Acetyl-D-glucosamine(anhydrous)N-Acetylmuramyl-tripeptide amidase (periplasm)
   N-Acetyl-D-glucosamine(anhydrous)N-Acetylmuramyl-tripeptide + H2O -> L-alanine-D-glutamate-meso-2,6-diaminoheptanedioate + N-Acetyl-D-glucosamine(anhydrous)N-Acetylmuramic acid  (periplasm)
   Genes: WP_040502865.1

20. Tripeptide (LalaDgluMdap) transport via ABC system (periplasm)
   ATP [cytosol] + H2O [cytosol] + L-alanine-D-glutamate-meso-2,6-diaminoheptanedioate [periplasm] -> L-alanine-D-glutamate-meso-2,6-diaminoheptanedioate [cytosol] + ADP [cytosol] + H+ [cytosol] + Phosphate [cytosol]

21. UDP-N-acetylmuramate:L-alanyl-gamma-D-glutamyl-meso-diaminopimelate ligase
   L-alanine-D-glutamate-meso-2,6-diaminoheptanedioate + ATP + UDP-N-acetylmuramate -> ADP + H+ + Phosphate + UDP-N-acetylmuramoyl-L-alanyl-D-gamma-glutamyl-meso-2,6-diaminopimelate  (cytosol)
   Genes: WP_008486923.1

22. GlcNAc-anhMurNAc tripeptide transport in via proton symport (periplasm)
   N-Acetyl-D-glucosamine(anhydrous)N-Acetylmuramyl-tripeptide [periplasm] + H+ [periplasm] -> N-Acetyl-D-glucosamine(anhydrous)N-Acetylmuramyl-tripeptide [cytosol] + H+ [cytosol]
   Genes: WP_008489225.1

23. N-Acetyl-D-glucosamine(anhydrous)N-Acetylmuramyl-tripeptide amidase
   N-Acetyl-D-glucosamine(anhydrous)N-Acetylmuramyl-tripeptide + H2O -> L-alanine-D-glutamate-meso-2,6-diaminoheptanedioate + N-Acetyl-D-glucosamine(anhydrous)N-Acetylmuramic acid  (cytosol)
   Genes: WP_008487681.1

24. N-Acetyl-D-glucosamine(anhydrous)N-Acetylmuramyl-tripeptide beta -1,4-N-acetylglucosaminidase
   N-Acetyl-D-glucosamine(anhydrous)N-Acetylmuramyl-tripeptide + H2O -> N-Acetyl-D-glucosamine + 1,6-anhydrous-N-Acetylmuramyl-tripeptide  (cytosol)
   Genes: WP_008489119.1

25. Anhydrous-N-Acetylmuramyl-tripeptide amidase
   1,6-anhydrous-N-Acetylmuramyl-tripeptide + H2O -> L-alanine-D-glutamate-meso-2,6-diaminoheptanedioate + 1,6-anhydrous-N-Acetylmuramate  (cytosol)
   Genes: WP_008487681.1

26. Murein lytic transglycosylase (murein3p3p) (periplasm)
   Two linked disacharide tripeptide murein units (uncrosslinked, middle of chain) -> 2 N-Acetyl-D-glucosamine(anhydrous)N-Acetylmuramyl-tripeptide  (periplasm)
   Genes: WP_008488387.1 or WP_008489163.1 or WP_008489354.1 or WP_008489840.1